Biosynthesis of Lipoxins (LX)

Organism: Drosophila melanogaster
Source: Reactome R-DME-2142700; GO: lipoxin biosynthetic process (GO:2001301)

Inferred computationally, by protein orthology, from the curated human pathway; names of forms and residue numbers follow that pathway's proteins.

PMID: 19244215, 16968948, 28827365

Parent pathway: Biosynthesis of specialized proresolving mediators (SPMs)

Steps:

Step 1. LXA4 is oxidised to 15k-LXA4 by HPGD
Reaction: NAD + LXA4 => 15k-LXA4 + NADH + H+
Location: cytosol
Catalysed by: HPGD dimer, 15-hydroxyprostaglandin dehydrogenase (NAD+) activity (EC 1.1.1.141)
Where:
  LXA4 = lipoxin A4(1-)
  15k-LXA4 = 15-oxolipoxin A4(1-)
  HPGD dimer = complex of 2 Homologues of HPGD
  Homologues of HPGD = any of HPGD (Fbp2), HPGD (Adhr), HPGD (CG18814), HPGD (Pdh), HPGD (CG4842)
PMID: 10837478

Genes (5): Adhr, CG18814, CG4842, Fbp2, Pdh